Organism: Gossypium hirsutum
Source: MapMan bin assignment (PLAZA 5.0)

Genes assigned to this bin (10):
Gohir.A09G222100 Gohir.D02G007500 Gohir.A09G057200 Gohir.D02G236700 Gohir.A02G007700 Gohir.D09G056400 Gohir.A10G114400 Gohir.D10G152700 Gohir.A03G215200 Gohir.D09G224200

MapMan bin: Solute transport > channels > VIC superfamily > cation channel (DMI1)
Identifier: 24.3.2.5
Parent bin: Solute transport > channels > VIC superfamily
